A KEGG organism pathway
Organism: Wielerella bovis (Prokaryotes > Bacteria > Betaproteobacteria > Wielerella)
Derived from the reference map by orthology, which does not show that the pathway is active here.

Reactions:
- Propanoyl phosphate <=> Propanoyl-CoA. Propanoyl-CoA + Orthophosphate <=> Propanoyl phosphate + CoA (R00921, EC 2.3.1.8). Catalysed by phosphate acetyltransferase: pta (MIS45_04540).
- Enzyme N6-(dihydrolipoyl)lysine => Enzyme N6-(lipoyl)lysine. Enzyme N6-(dihydrolipoyl)lysine + NAD+ <=> Enzyme N6-(lipoyl)lysine + NADH + H+ (R07618, EC 1.8.1.4). Catalysed by dihydrolipoyl dehydrogenase: lpdA (MIS45_04615), MIS45_08680.
- Propanoate <=> Propanoyl phosphate. ATP + Propanoate <=> ADP + Propanoyl phosphate (R01353, EC 2.7.2.1). Catalysed by acetate kinase: MIS45_06235.
- Acetyl-CoA => Malonyl-CoA. ATP + Acetyl-CoA + HCO3- <=> ADP + Orthophosphate + Malonyl-CoA (R00742, EC 6.4.1.2). Catalysed by acetyl-CoA carboxylase, biotin carboxylase subunit: accC (MIS45_03785); acetyl-CoA carboxylase carboxyl transferase subunit alpha: MIS45_07115; acetyl-CoA carboxylase carboxyl transferase subunit beta: accD (MIS45_02785); acetyl-CoA carboxylase biotin carboxyl carrier protein: accB (MIS45_03795).
- 2-Hydroxybutanoic acid <=> 2-Oxobutanoate. 2-Hydroxybutanoic acid + NAD+ <=> 2-Oxobutanoate + NADH + H+ (R01000, EC 1.1.1.27). Catalysed by L-lactate dehydrogenase: MIS45_01075.

This pathway is Propanoate metabolism - Wielerella bovis.
KEGG pathway wbo00640
Class: Metabolism > Carbohydrate metabolism
